Organism: Zea mays B73
Source: MaizeGDB_E2P2_B73 E2P2 pathway table (computationally predicted pathway/genome database)

Reaction steps:
1. CMP-3-deoxy-β-D-manno-octulosonate + lipid IVA (E. coli) => α-Kdo-(2→6)-lipid IVA (E. coli) + CMP + H+ (EC 2.4.99.12)
   enzyme: lipid IVA 3-deoxy-D-manno-octulosonic acid transferase, encoded by Zm00001eb009840, Zm00001eb147410
2. CMP-3-deoxy-β-D-manno-octulosonate + α-Kdo-(2→6)-lipid IVA (E. coli) => α-Kdo-(2->4)-α-Kdo-(2->6)-lipid IVA (E. coli) + CMP + H+ (EC 2.4.99.13)
   enzyme: (Kdo)-lipid IVA 3-deoxy-D-manno-octulosonic acid transferase, encoded by Zm00001eb009840, Zm00001eb147410

Genes (2): Zm00001eb009840, Zm00001eb147410

This is the pathway Kdo transfer to lipid IVA I

Identifier: KDOSYN-PWY
Pathway class: Kdo Transfer to Lipid IVA
Linked pathways: lipid A disaccharide (E. coli) -> lipid IVA biosynthesis; α-Kdo-(2->4)-α-Kdo-(2->6)-lipid IVA (E. coli) -> (Kdo)2-lipid A biosynthesis (E. coli); CMP-3-deoxy-β-D-manno-octulosonate -> CMP-3-deoxy-D-manno-octulosonate biosynthesis; lipid IVA (E. coli) -> lipid IVA biosynthesis
Evidence in the reference record: experimental
